Carbohydrate-active enzymes of one genome, by CAZy family (locus or protein name [GenBank protein]).
Glycoside Hydrolases (GH) in 19 proteins; GlycosylTransferases (GT) in 27 proteins; Carbohydrate Esterases (CE) in 3 proteins; Carbohydrate-Binding Modules (CBM) in 5 proteins

GH1 (2): A2I73_00585 [UTC04131.1]; A2I73_02805 [UTC04549.1]
GH2 (2): A2I73_00690 [UTC04151.1]; A2I73_02415 [UTC04477.1]
GH3 (1): A2I73_02420 [UTC04478.1]
GH4 (1): A2I73_12620 [UTC06361.1]
GH13 (2): A2I73_11995 [UTC06244.1]; A2I73_06855 [UTC05275.1]
GH25 (1): A2I73_12580 [UTC06353.1]
GH73 (3): A2I73_05595 [UTC05038.1]; A2I73_09055 [UTC05700.1]; A2I73_03365 [UTC04655.1]
GH170 (1): A2I73_03325 [UTC04648.1]
GHnc (6): A2I73_05395 [UTC05002.1]; A2I73_00910 [UTC04191.1]; A2I73_00915 [UTC04192.1]; A2I73_01955 [UTC04389.1]; A2I73_04315 [UTC04831.1]; A2I73_02745 [UTC04538.1]
GT1 (1): A2I73_00090 [UTC04043.1]
GT2 (11): A2I73_00540 [UTC04122.1]; A2I73_12985 [UTC06513.1]; A2I73_05495 [UTC05019.1]; A2I73_10780 [UTC06028.1]; A2I73_00840 [UTC04178.1]; A2I73_00765 [UTC04164.1]; A2I73_10455 [UTC05963.1]; A2I73_00315 [UTC04079.1]; A2I73_01420 [UTC04290.1]; A2I73_12975 [UTC06512.1]; A2I73_02140 [UTC04422.1]
GT4 (5): A2I73_07535 [UTC05405.1]; A2I73_00340 [UTC04083.1]; A2I73_07055 [UTC05311.1]; A2I73_03050 [UTC04594.1]; A2I73_00170 [UTC04053.1]
GT26 (1): A2I73_10800 [UTC06032.1]
GT28 (2): A2I73_09190 [UTC05724.1]; A2I73_07225 [UTC05344.1]
GT51 (3): A2I73_07095 [UTC05319.1]; A2I73_04935 [UTC04947.1]; A2I73_05800 [UTC05077.1]
GT119 (3): A2I73_12770 [UTC06388.1]; A2I73_08750 [UTC05639.1]; A2I73_04365 [UTC04839.1]
GTnc (1): A2I73_11470 [UTC06164.1]
CE4 (1): A2I73_00835 [UTC04177.1]
CE9 (1): A2I73_10470 [UTC05966.1]
CEnc (1): A2I73_11430 [UTC06156.1]
CBM50 (1): A2I73_06955 [UTC05293.1]
CBM50+CBM50 (2): A2I73_10675 [UTC06007.1]; A2I73_10200 [UTC05914.1]
CBM50+CBM50+CBM50 (2): A2I73_12495 [UTC06336.1]; A2I73_12050 [UTC06253.1]

Name of this entry: Staphylococcus xylosus TMW 2.1602.